Pathway: RNA polymerase - Opitutus terrae
KEGG pathway ote03020
Organism: Opitutus terrae (Prokaryotes > Bacteria > Verrucomicrobiota > Opitutus)
Projected from a reference pathway through KEGG orthologs, so not all of it need apply to this organism.
Class: Genetic Information Processing > Transcription

Genes:
- Oter_0232: DNA-directed RNA polymerase, beta subunit [K03043; EC 2.7.7.6]
- Oter_0231: DNA-directed RNA polymerase, beta' subunit [K03046; EC 2.7.7.6]
- Oter_0201: DNA-directed RNA polymerase, alpha subunit [K03040; EC 2.7.7.6]
- Oter_2718: DNA-directed RNA polymerase, omega subunit [K03060; EC 2.7.7.6]
- Oter_1225: DNA-directed RNA polymerase, omega subunit [K03060; EC 2.7.7.6]
